Organism: Luteibacter rhizovicinus DSM 16549 LJ96, genome GCF_001887595.1 (Gammaproteobacteria); 1 of 24 orthologous groups of one pathway present.

- PduO, Cob(II)alamin adenosyltransferase (COG2096; EC 2.5.1.17): BJI69_RS03630 (WP_046968852.1, 186 aa)
  (1) 2 cob(II)alamin + reduced [electron-transfer flavoprotein] + 2 ATP = 2 adenosylcob(III)alamin + 2 triphosphate + oxidized [electron-transfer flavoprotein] + 3 H(+). (2) 2 cob(II)yrinate a,c diamide + reduced [electron-transfer flavoprotein] + 2 ATP = 2 adenosylcob(III)yrinate a,c-diamide + 2 triphosphate + oxidized [electron-transfer flavoprotein] + 3 H(+)
Not found in this genome: CysG (COG0007), CobF (COG2243), CobJ (COG1010), CobM (COG2875), CobK (COG2099), CobL (COG2241), CobL (COG2242), CobH (COG2082), CobB (COG1797), CobN (COG1429), CobT2 (COG4547), BtuR (COG2109), CobQ (COG1492), CbiB (COG1270), CobY (COG2266), CobU (COG2087), CobS (COG0368), CbiK (COG4822), SirB (COG2138), CbiG (COG2073), CbiD (COG1903), CobT (COG2038), CbiZ (COG1865)

Pathway or system: Cobalamine/B12 biosynthesis.
